LOX4
Organism: Arabidopsis thaliana
Protein name: Lipoxygenase 4, chloroplastic

Ligands in cell-cell communication lists:
1. ALPHA DOX2: listed by PlantPhoneDB; from orthologs
2. DOX1 (Alpha-dioxygenase 1): listed by PlantPhoneDB; from orthologs